Protein biosynthesis > ribosome biogenesis > large ribosomal subunit (LSU) > LSU proteome > component RPL36
Amborella trichopoda, MapMan bin assignment (PLAZA 5.0)

Identifier: 17.1.2.1.37
Parent bin: Protein biosynthesis > ribosome biogenesis > large ribosomal subunit (LSU) > LSU proteome

Genes assigned to this bin (3):
- ATR0680G250
- ATR0559G249
- ATR0559G213
